EMBL GEMs Lachnoclostridium phytofermentans ISDg: Glycerophospholipid metabolism
Organism: Lachnoclostridium phytofermentans ISDg
103 reactions and 19 genes.
The model file names no subsystems; reactions are grouped by the subsystem or pathway that their identifiers have in BiGG, VMH, KEGG or MetaCyc, so a group may be only a fragment of its pathway.

- 1,2-Diacyl-sn-glycerol (didodecanoyl, n-C12:0) + ATP -> ADP + H+ + 1,2-didodecanoyl-sn-glycerol 3-phosphate in the cytosol. Diacylglycerol kinase (n-C12:0), encoded by WP_012198255.1.
- CTP + H+ + 1,2-didodecanoyl-sn-glycerol 3-phosphate -> CDP-1,2-didodecanoylglycerol + Diphosphate in the cytosol. CDP-diacylglycerol synthetase (n-C12:0) (EC 2.7.7.41), encoded by WP_012200636.1 or WP_012200783.1.
- CDP-1,2-didodecanoylglycerol + Glycerol 3-phosphate -> CMP + H+ + Phosphatidylglycerophosphate (didodecanoyl, n-C12:0) in the cytosol. Phosphatidylglycerol synthase (n-C12:0) (EC 2.7.8.5), encoded by WP_012199636.1 or WP_012200468.1 or WP_049762340.1.
- H2O + Phosphatidylglycerophosphate (didodecanoyl, n-C12:0) -> Phosphatidylglycerol (didodecanoyl, n-C12:0) + Phosphate in the cytosol. Phosphatidylglycerol phosphate phosphatase (n-C14:0) (EC 3.1.3.27), no gene assigned.
- CDP-1,2-didodecanoylglycerol + L-Serine -> CMP + H+ + Phosphatidylserine (didodecanoyl, n-C12:0) in the cytosol. Phosphatidylserine syntase (n-C12:0) (EC 2.7.8.8), encoded by WP_012199982.1.
- H+ + Phosphatidylserine (didodecanoyl, n-C12:0) -> CO2 + Phosphatidylethanolamine (didodecanoyl, n-C12:0) in the cytosol. Phosphatidylserine decarboxylase (n-C12:0) (EC 4.1.1.65), encoded by WP_012199983.1.
- 1,2-Diacyl-sn-glycerol (ditetradecanoyl, n-C14:0) + ATP -> ADP + H+ + 1,2-ditetradecanoyl-sn-glycerol 3-phosphate in the cytosol. Diacylglycerol kinase (n-C14:0), encoded by WP_012198255.1.
- CTP + H+ + 1,2-ditetradecanoyl-sn-glycerol 3-phosphate -> CDP-1,2-ditetradecanoylglycerol + Diphosphate in the cytosol. CDP-diacylglycerol synthetase (n-C14:0) (EC 2.7.7.41), encoded by WP_012200636.1 or WP_012200783.1.
- CDP-1,2-ditetradecanoylglycerol + Glycerol 3-phosphate -> CMP + H+ + Phosphatidylglycerophosphate (ditetradecanoyl, n-C14:0) in the cytosol. Phosphatidylglycerol synthase (n-C14:0), encoded by WP_012199636.1 or WP_012200468.1 or WP_049762340.1.
- H2O + Phosphatidylglycerophosphate (ditetradecanoyl, n-C14:0) -> Phosphatidylglycerol (ditetradecanoyl, n-C14:0) + Phosphate in the cytosol. Phosphatidylglycerol phosphate phosphatase (n-C14:0), no gene assigned.
- CDP-1,2-ditetradecanoylglycerol + L-Serine -> CMP + H+ + Phosphatidylserine (ditetradecanoyl, n-C14:0) in the cytosol. Phosphatidylserine syntase (n-C14:0), encoded by WP_012199982.1.
- H+ + Phosphatidylserine (ditetradecanoyl, n-C14:0) -> CO2 + Phosphatidylethanolamine (ditetradecanoyl, n-C14:0) in the cytosol. Phosphatidylserine decarboxylase (n-C14:0), encoded by WP_012199983.1.
- 1,2-Diacyl-sn-glycerol (ditetradec-7-enoyl, n-C14:1) + ATP -> ADP + H+ + 1,2-ditetradec-7-enoyl-sn-glycerol 3-phosphate in the cytosol. Diacylglycerol kinase (n-C14:1), encoded by WP_012198255.1.
- CTP + H+ + 1,2-ditetradec-7-enoyl-sn-glycerol 3-phosphate -> CDP-1,2-ditetradec-7-enoylglycerol + Diphosphate in the cytosol. CDP-diacylglycerol synthetase (n-C14:1) (EC 2.7.7.41), encoded by WP_012200636.1.
- CDP-1,2-ditetradec-7-enoylglycerol + Glycerol 3-phosphate -> CMP + H+ + Phosphatidylglycerophosphate (ditetradec-7-enoyl, n-C14:1) in the cytosol. Phosphatidylglycerol synthase (n-C14:1), encoded by WP_012199636.1 or WP_049762340.1.
- H2O + Phosphatidylglycerophosphate (ditetradec-7-enoyl, n-C14:1) -> Phosphatidylglycerol (ditetradec-7-enoyl, n-C14:1) + Phosphate in the cytosol. Phosphatidylglycerol phosphate phosphatase (n-C14:1), no gene assigned.
- 1,2-Diacyl-sn-glycerol (dioctadecanoyl, n-C18:0) + ATP -> ADP + H+ + 1,2-dioctadecanoyl-sn-glycerol 3-phosphate in the cytosol. Diacylglycerol kinase (n-C18:0), encoded by WP_012198255.1.
- CTP + H+ + 1,2-dioctadecanoyl-sn-glycerol 3-phosphate -> CDP-1,2-dioctadecanoylglycerol + Diphosphate in the cytosol. CDP-diacylglycerol synthetase (n-C18:0) (EC 2.7.7.41), encoded by WP_012200636.1 or WP_012200783.1.
- CDP-1,2-dioctadecanoylglycerol + Glycerol 3-phosphate -> CMP + H+ + Phosphatidylglycerophosphate (dioctadecanoyl, n-C18:0) in the cytosol. Phosphatidylglycerol synthase (n-C18:0) (EC 2.7.8.5), encoded by WP_012199636.1 or WP_012200468.1 or WP_049762340.1.
- H2O + Phosphatidylglycerophosphate (dioctadecanoyl, n-C18:0) -> Phosphatidylglycerol (dioctadecanoyl, n-C18:0) + Phosphate in the cytosol. Phosphatidylglycerol phosphate phosphatase (n-C18:0) (EC 3.1.3.27), no gene assigned.
- CDP-1,2-dioctadecanoylglycerol + L-Serine -> CMP + H+ + Phosphatidylserine (dioctadecanoyl, n-C18:0) in the cytosol. Phosphatidylserine syntase (n-C18:0) (EC 2.7.8.8), encoded by WP_012199982.1.
- H+ + Phosphatidylserine (dioctadecanoyl, n-C18:0) -> CO2 + Phosphatidylethanolamine (dioctadecanoyl, n-C18:0) in the cytosol. Phosphatidylserine decarboxylase (n-C18:0) (EC 4.1.1.65), encoded by WP_012199983.1.
- 1,2-Diacyl-sn-glycerol (dioctadec-11-enoyl, n-C18:1) + ATP -> ADP + H+ + 1,2-dioctadec-11-enoyl-sn-glycerol 3-phosphate in the cytosol. Diacylglycerol kinase (n-C18:1), encoded by WP_012198255.1.
- CTP + H+ + 1,2-dioctadec-11-enoyl-sn-glycerol 3-phosphate -> CDP-1,2-dioctadec-11-enoylglycerol + Diphosphate in the cytosol. CDP-diacylglycerol synthetase (n-C18:1) (EC 2.7.7.41), encoded by WP_012200636.1 or WP_012200783.1.
- CDP-1,2-dioctadec-11-enoylglycerol + Glycerol 3-phosphate -> CMP + H+ + Phosphatidylglycerophosphate (dioctadec-11-enoyl, n-C18:1) in the cytosol. Phosphatidylglycerol synthase (n-C18:1) (EC 2.7.8.5), encoded by WP_012199636.1 or WP_012200468.1 or WP_049762340.1.
- H2O + Phosphatidylglycerophosphate (dioctadec-11-enoyl, n-C18:1) -> Phosphatidylglycerol (dioctadec-11-enoyl, n-C18:1) + Phosphate in the cytosol. Phosphatidylglycerol phosphate phosphatase (n-C18:1) (EC 3.1.3.27), no gene assigned.
- CDP-1,2-dioctadec-11-enoylglycerol + L-Serine -> CMP + H+ + Phosphatidylserine (dioctadec-11-enoyl, n-C18:1) in the cytosol. Phosphatidylserine syntase (n-C18:1) (EC 2.7.8.8), encoded by WP_012199982.1.
- H+ + Phosphatidylserine (dioctadec-11-enoyl, n-C18:1) -> CO2 + Phosphatidylethanolamine (dioctadec-11-enoyl, n-C18:1) in the cytosol. Phosphatidylserine decarboxylase (n-C18:1) (EC 4.1.1.65), encoded by WP_012199983.1.
- Sn-Glycero-3-phosphoethanolamine + H2O -> Ethanolamine + Glycerol 3-phosphate + H+ in the cytosol. Glycerophosphodiester phosphodiesterase (Glycerophosphoethanolamine) (EC 3.1.4.46), encoded by WP_012201341.1 or WP_012201728.1 or WP_041703351.1.
- Dodecanoyl-ACP (n-C12:0ACP) + Glycerol 3-phosphate -> 1-dodecanoyl-sn-glycerol 3-phosphate + Acyl carrier protein in the cytosol. Glycerol-3-phosphate acyltransferase (C12:0) (EC 2.3.1.15), encoded by WP_041703654.1.
- 1-dodecanoyl-sn-glycerol 3-phosphate + Dodecanoyl-ACP (n-C12:0ACP) -> Acyl carrier protein + 1,2-didodecanoyl-sn-glycerol 3-phosphate in the cytosol. 1-tetradecanoyl-sn-glycerol 3-phosphate O-acyltransferase (n-C12:0) (EC 2.3.1.51), encoded by WP_012199963.1 or WP_012201782.1.
- Glycerol 3-phosphate + Myristoyl-ACP (n-C14:0ACP) -> 1-tetradecanoyl-sn-glycerol 3-phosphate + Acyl carrier protein in the cytosol. Glycerol-3-phosphate acyltransferase (C14:0) (EC 2.3.1.15), encoded by WP_041703654.1.
- 1-tetradecanoyl-sn-glycerol 3-phosphate + Myristoyl-ACP (n-C14:0ACP) -> Acyl carrier protein + 1,2-ditetradecanoyl-sn-glycerol 3-phosphate in the cytosol. 1-tetradecanoyl-sn-glycerol 3-phosphate O-acyltransferase (n-C14:0) (EC 2.3.1.51), encoded by WP_012199963.1 or WP_012201782.1.
- Glycerol 3-phosphate + Palmitoyl-ACP (n-C16:0ACP) -> 1-hexadecanoyl-sn-glycerol 3-phosphate + Acyl carrier protein in the cytosol. Glycerol-3-phosphate acyltransferase (C16:0) (EC 2.3.1.15), encoded by WP_012199916.1 or WP_041703654.1.
- 1-hexadecanoyl-sn-glycerol 3-phosphate + Palmitoyl-ACP (n-C16:0ACP) -> Acyl carrier protein + 1,2-dihexadecanoyl-sn-glycerol 3-phosphate in the cytosol. 1-hexadecanoyl-sn-glycerol 3-phosphate O-acyltransferase (n-C16:0) (EC 2.3.1.51), encoded by WP_012199963.1 or WP_012201782.1.
- CTP + H+ + 1,2-dihexadecanoyl-sn-glycerol 3-phosphate -> CDP-1,2-dihexadecanoylglycerol + Diphosphate in the cytosol. CDP-diacylglycerol synthetase (n-C16:0) (EC 2.7.7.41), encoded by WP_012200636.1 or WP_012200783.1.
- CDP-1,2-dihexadecanoylglycerol + Glycerol 3-phosphate -> CMP + H+ + Phosphatidylglycerophosphate (dihexadecanoyl, n-C16:0) in the cytosol. Phosphatidylglycerol synthase (n-C16:0) (EC 2.7.8.5), encoded by WP_012199636.1 or WP_012200468.1 or WP_049762340.1.
- H2O + Phosphatidylglycerophosphate (dihexadecanoyl, n-C16:0) -> Phosphatidylglycerol (dihexadecanoyl, n-C16:0) + Phosphate in the cytosol. Phosphatidylglycerol phosphate phosphatase (n-C16:0) (EC 3.1.3.27), no gene assigned.
- CDP-1,2-dihexadecanoylglycerol + L-Serine -> CMP + H+ + Phosphatidylserine (dihexadecanoyl, n-C16:0) in the cytosol. Phosphatidylserine syntase (n-C16:0) (EC 2.7.8.8), encoded by WP_012199982.1.
- H+ + Phosphatidylserine (dihexadecanoyl, n-C16:0) -> CO2 + Phosphatidylethanolamine (dihexadecanoyl, n-C16:0) in the cytosol. Phosphatidylserine decarboxylase (n-C16:0) (EC 4.1.1.65), encoded by WP_012199983.1.
- Glycerol 3-phosphate + Cis-hexadec-9-enoyl-[acyl-carrier protein] (n-C16:1) -> 1-hexadec-9-enoyl-sn-glycerol 3-phosphate + Acyl carrier protein in the cytosol. Glycerol-3-phosphate acyltransferase (C16:1) (EC 2.3.1.15), encoded by WP_012199916.1 or WP_041703654.1.
- 1-hexadec-9-enoyl-sn-glycerol 3-phosphate + Cis-hexadec-9-enoyl-[acyl-carrier protein] (n-C16:1) -> Acyl carrier protein + 1,2-dihexadec-9-enoyl-sn-glycerol 3-phosphate in the cytosol. 1-hexadec-7-enoyl-sn-glycerol 3-phosphate O-acyltransferase (n-C16:1) (EC 2.3.1.51), encoded by WP_012199963.1 or WP_012201782.1.
- CTP + H+ + 1,2-dihexadec-9-enoyl-sn-glycerol 3-phosphate -> CDP-1,2-dihexadec-9-enoylglycerol + Diphosphate in the cytosol. CDP-diacylglycerol synthetase (n-C16:1) (EC 2.7.7.41), encoded by WP_012200636.1 or WP_012200783.1.
- CDP-1,2-dihexadec-9-enoylglycerol + Glycerol 3-phosphate -> CMP + H+ + Phosphatidylglycerophosphate (dihexadec-9-enoyl, n-C16:1) in the cytosol. Phosphatidylglycerol synthase (n-C16:1) (EC 2.7.8.5), encoded by WP_012199636.1 or WP_012200468.1 or WP_049762340.1.
- H2O + Phosphatidylglycerophosphate (dihexadec-9-enoyl, n-C16:1) -> Phosphatidylglycerol (dihexadec-9-enoyl, n-C16:1) + Phosphate in the cytosol. Phosphatidylglycerol phosphate phosphatase (n-C16:1) (EC 3.1.3.27), no gene assigned.
- CDP-1,2-dihexadec-9-enoylglycerol + L-Serine -> CMP + H+ + Phosphatidylserine (dihexadec-9-enoyl, n-C16:1) in the cytosol. Phosphatidylserine syntase (n-C16:1) (EC 2.7.8.8), encoded by WP_012199982.1.
- H+ + Phosphatidylserine (dihexadec-9-enoyl, n-C16:1) -> CO2 + Phosphatidylethanolamine (dihexadec-9enoyl, n-C16:1) in the cytosol. Phosphatidylserine decarboxylase (n-C16:1) (EC 4.1.1.65), encoded by WP_012199983.1.
- Glycerol 3-phosphate + Octadecanoyl-ACP (n-C18:0ACP) -> 1-octadecanoyl-sn-glycerol 3-phosphate + Acyl carrier protein in the cytosol. Glycerol-3-phosphate acyltransferase (C18:0) (EC 2.3.1.15), encoded by WP_012199916.1 or WP_041703654.1.
- 1-octadecanoyl-sn-glycerol 3-phosphate + Octadecanoyl-ACP (n-C18:0ACP) -> Acyl carrier protein + 1,2-dioctadecanoyl-sn-glycerol 3-phosphate in the cytosol. 1-octadecanoyl-sn-glycerol 3-phosphate O-acyltransferase (n-C18:0) (EC 2.3.1.51), encoded by WP_012199963.1 or WP_012201782.1.
- Glycerol 3-phosphate + Cis-octadec-11-enoyl-[acyl-carrier protein] (n-C18:1) -> 1-octadec-11-enoyl-sn-glycerol 3-phosphate + Acyl carrier protein in the cytosol. Glycerol-3-phosphate acyltransferase (C18:1) (EC 2.3.1.15), encoded by WP_012199916.1 or WP_041703654.1.
- 1-octadec-11-enoyl-sn-glycerol 3-phosphate + Cis-octadec-11-enoyl-[acyl-carrier protein] (n-C18:1) -> Acyl carrier protein + 1,2-dioctadec-11-enoyl-sn-glycerol 3-phosphate in the cytosol. 1-octadec-7-enoyl-sn-glycerol 3-phosphate O-acyltransferase (n-C18:1) (EC 2.3.1.51), encoded by WP_012199963.1 or WP_012201782.1.
- Glycerol 3-phosphate + NAD+ <-> Dihydroxyacetone phosphate + H+ + NADH in the cytosol. Glycerol-3-phosphate dehydrogenase (NAD) (EC 1.1.1.94), encoded by WP_012198350.1 or WP_012200403.1.
- Glycerophosphoglycerol + H2O -> Glycerol + Glycerol 3-phosphate + H+ in the cytosol. Glycerophosphodiester phosphodiesterase (Glycerophosphoglycerol) (EC 3.1.4.46), encoded by WP_012201341.1 or WP_012201728.1.
- H2O + Phosphatidylglycerophosphate (didodecanoyl, n-C12:0) -> Phosphatidylglycerol (didodecanoyl, n-C12:0) + Phosphate in the periplasm. Phosphatidylglycerol phosphate phosphatase (periplasm, n-C14:0) (EC 3.1.3.27), no gene assigned.
- 2 Phosphatidylglycerol (didodecanoyl, n-C12:0) <-> Cardiolipin (tetradodecanoyl, n-C12:0) + Glycerol in the periplasm. Cardiolipin synthase (periplasmic, n-C12:0), encoded by WP_012201418.1.
- Cardiolipin (tetradodecanoyl, n-C12:0) + H2O -> H+ + 1,2-didodecanoyl-sn-glycerol 3-phosphate + Phosphatidylglycerol (didodecanoyl, n-C12:0) in the periplasm. Cardiolipin hydrolase (periplasm, n-C12:0), no gene assigned.
- H2O + 1,2-didodecanoyl-sn-glycerol 3-phosphate -> 1,2-Diacyl-sn-glycerol (didodecanoyl, n-C12:0) + Phosphate in the periplasm. Phosphatidate phosphatase (periplasmic, n-C12:0), no gene assigned.
- H2O + 1,2-didodecanoyl-sn-glycerol 3-phosphate -> 1-dodecanoyl-sn-glycerol 3-phosphate + Dodecanoate (n-C12:0) + H+ in the periplasm. Phospholipase A2 (phosphatidate, n-C12:0) (periplasm) (EC 3.1.1.4), no gene assigned.
- 1-dodecanoyl-sn-glycerol 3-phosphate + H2O -> Dodecanoate (n-C12:0) + Glycerol 3-phosphate + H+ in the periplasm. Lysophospholipase L1 (2-acylglycerophosphotidate, n-C12:0) (periplasm) (EC 3.1.1.5), encoded by WP_081428539.1.
- 2 Phosphatidylglycerol (ditetradecanoyl, n-C14:0) <-> Cardiolipin (tetratetradecanoyl, n-C14:0) + Glycerol in the periplasm. Cardiolipin synthase (periplasmic, n-C14:0), encoded by WP_012201418.1.
- Cardiolipin (tetratetradecanoyl, n-C14:0) + H2O -> H+ + 1,2-ditetradecanoyl-sn-glycerol 3-phosphate + Phosphatidylglycerol (ditetradecanoyl, n-C14:0) in the periplasm. Cardiolipin hydrolase (periplasm, n-C14:0), no gene assigned.
- H2O + 1,2-ditetradecanoyl-sn-glycerol 3-phosphate -> 1,2-Diacyl-sn-glycerol (ditetradecanoyl, n-C14:0) + Phosphate in the periplasm. Phosphatidate phosphatase (periplasmic, n-C14:0), no gene assigned.
- 2 Phosphatidylglycerol (ditetradec-7-enoyl, n-C14:1) <-> Cardiolipin (tetratetradec-7-enoyl, n-C14:1) + Glycerol in the periplasm. Cardiolipin synthase (periplasmic, n-C14:1), encoded by WP_012201418.1.
- Cardiolipin (tetratetradec-7-enoyl, n-C14:1) + H2O -> H+ + 1,2-ditetradec-7-enoyl-sn-glycerol 3-phosphate + Phosphatidylglycerol (ditetradec-7-enoyl, n-C14:1) in the periplasm. Cardiolipin hydrolase (periplasm, n-C14:1), no gene assigned.
- H2O + 1,2-ditetradec-7-enoyl-sn-glycerol 3-phosphate -> 1,2-Diacyl-sn-glycerol (ditetradec-7-enoyl, n-C14:1) + Phosphate in the periplasm. Phosphatidate phosphatase (periplasmic, n-C14:1), no gene assigned.
- 2 Phosphatidylglycerol (dihexadecanoyl, n-C16:0) <-> Cardiolipin (tetrahexadecanoyl, n-C16:0) + Glycerol in the periplasm. Cardiolipin synthase (periplasmic, n-C16:0), encoded by WP_012201418.1.
- Cardiolipin (tetrahexadecanoyl, n-C16:0) + H2O -> H+ + 1,2-dihexadecanoyl-sn-glycerol 3-phosphate + Phosphatidylglycerol (dihexadecanoyl, n-C16:0) in the periplasm. Cardiolipin hydrolase (periplasm, n-C16:0), no gene assigned.
- H2O + 1,2-dihexadecanoyl-sn-glycerol 3-phosphate -> 1-hexadecanoyl-sn-glycerol 3-phosphate + H+ + Hexadecanoate (n-C16:0) in the periplasm. Phospholipase A2 (phosphatidate, n-C16:0) (periplasm) (EC 3.1.1.4), no gene assigned.
- 1-hexadecanoyl-sn-glycerol 3-phosphate + H2O -> Glycerol 3-phosphate + H+ + Hexadecanoate (n-C16:0) in the periplasm. Lysophospholipase L1 (2-acylglycerophosphotidate, n-C16:0) (periplasm) (EC 3.1.1.5), encoded by WP_081428539.1.
- H2O + Phosphatidylglycerol (dihexadecanoyl, n-C16:0) -> 1-Acyl-sn-glycero-3-phosphoglycerol (n-C16:0) + H+ + Hexadecanoate (n-C16:0) in the periplasm. Phospholipase A2 (phosphatidylglycerol, n-C16:0) (periplasm), no gene assigned.
- 1-Acyl-sn-glycero-3-phosphoglycerol (n-C16:0) + H2O -> Glycerophosphoglycerol + H+ + Hexadecanoate (n-C16:0) in the periplasm. Lysophospholipase L1 (2-acylglycerophosphoglycerol, n-C16:0) (periplasm), encoded by WP_081428539.1.
- 2 Phosphatidylglycerol (dihexadec-9-enoyl, n-C16:1) <-> Cardiolipin (tetrahexadec-9-enoyl, n-C16:1) + Glycerol in the periplasm. Cardiolipin synthase (periplasmic, n-C16:1), encoded by WP_012201418.1.
- Cardiolipin (tetrahexadec-9-enoyl, n-C16:1) + H2O -> H+ + 1,2-dihexadec-9-enoyl-sn-glycerol 3-phosphate + Phosphatidylglycerol (dihexadec-9-enoyl, n-C16:1) in the periplasm. Cardiolipin hydrolase (periplasm, n-C16:1), no gene assigned.
- H2O + 1,2-dihexadec-9-enoyl-sn-glycerol 3-phosphate -> 1-hexadec-9-enoyl-sn-glycerol 3-phosphate + H+ + Hexadecenoate (n-C16:1) in the periplasm. Phospholipase A2 (phosphatidate, n-C16:1) (periplasm), no gene assigned.
- 1-hexadec-9-enoyl-sn-glycerol 3-phosphate + H2O -> Glycerol 3-phosphate + H+ + Hexadecenoate (n-C16:1) in the periplasm. Lysophospholipase L1 (2-acylglycerophosphotidate, n-C16:1) (periplasm), encoded by WP_081428539.1.
- 2 Phosphatidylglycerol (dioctadecanoyl, n-C18:0) <-> Cardiolipin (tetraoctadecanoyl, n-C18:0) + Glycerol in the periplasm. Cardiolipin synthase (periplasmic, n-C18:0), encoded by WP_012201418.1.
- Cardiolipin (tetraoctadecanoyl, n-C18:0) + H2O -> H+ + 1,2-dioctadecanoyl-sn-glycerol 3-phosphate + Phosphatidylglycerol (dioctadecanoyl, n-C18:0) in the periplasm. Cardiolipin hydrolase (periplasm, n-C18:0), no gene assigned.
- H2O + 1,2-dioctadecanoyl-sn-glycerol 3-phosphate -> 1,2-Diacyl-sn-glycerol (dioctadecanoyl, n-C18:0) + Phosphate in the periplasm. Phosphatidate phosphatase (periplasmic, n-C18:0), no gene assigned.
- H2O + 1,2-dioctadecanoyl-sn-glycerol 3-phosphate -> 1-octadecanoyl-sn-glycerol 3-phosphate + H+ + Octadecanoate (n-C18:0) in the periplasm. Phospholipase A2 (phosphatidate, n-C18:0) (periplasm) (EC 3.1.1.4), no gene assigned.
- 1-octadecanoyl-sn-glycerol 3-phosphate + H2O -> Glycerol 3-phosphate + H+ + Octadecanoate (n-C18:0) in the periplasm. Lysophospholipase L1 (2-acylglycerophosphotidate, n-C18:0) (periplasm) (EC 3.1.1.5), encoded by WP_081428539.1.
- 2 Phosphatidylglycerol (dioctadec-11-enoyl, n-C18:1) <-> Cardiolipin (tetraoctadec-11-enoyl, n-C18:1) + Glycerol in the periplasm. Cardiolipin synthase (periplasmic, n-C18:1), encoded by WP_012201418.1.
- Cardiolipin (tetraoctadec-11-enoyl, n-C18:1) + H2O -> H+ + 1,2-dioctadec-11-enoyl-sn-glycerol 3-phosphate + Phosphatidylglycerol (dioctadec-11-enoyl, n-C18:1) in the periplasm. Cardiolipin hydrolase (periplasm, n-C18:1), no gene assigned.
- H2O + 1,2-dioctadec-11-enoyl-sn-glycerol 3-phosphate -> 1,2-Diacyl-sn-glycerol (dioctadec-11-enoyl, n-C18:1) + Phosphate in the periplasm. Phosphatidate phosphatase (periplasmic, n-C18:1), no gene assigned.
- H2O + 1,2-dioctadec-11-enoyl-sn-glycerol 3-phosphate -> 1-octadec-11-enoyl-sn-glycerol 3-phosphate + H+ + Octadecenoate (n-C18:1) in the periplasm. Phospholipase A2 (phosphatidate, n-C18:1) (periplasm), no gene assigned.
- 1-octadec-11-enoyl-sn-glycerol 3-phosphate + H2O -> Glycerol 3-phosphate + H+ + Octadecenoate (n-C18:1) in the periplasm. Lysophospholipase L1 (2-acylglycerophosphotidate, n-C18:1) (periplasm), encoded by WP_081428539.1.
- H2O + Phosphatidylglycerophosphate (ditetradecanoyl, n-C14:0) -> Phosphatidylglycerol (ditetradecanoyl, n-C14:0) + Phosphate in the periplasm. Phosphatidylglycerol phosphate phosphatase (periplasm, n-C14:0), no gene assigned.
- H2O + Phosphatidylglycerophosphate (ditetradec-7-enoyl, n-C14:1) -> Phosphatidylglycerol (ditetradec-7-enoyl, n-C14:1) + Phosphate in the periplasm. Phosphatidylglycerol phosphate phosphatase (periplasm, n-C14:1), no gene assigned.
- H2O + Phosphatidylglycerophosphate (dihexadecanoyl, n-C16:0) -> Phosphatidylglycerol (dihexadecanoyl, n-C16:0) + Phosphate in the periplasm. Phosphatidylglycerol phosphate phosphatase (periplasm, n-C16:0) (EC 3.1.3.27), no gene assigned.
- H2O + Phosphatidylglycerophosphate (dihexadec-9-enoyl, n-C16:1) -> Phosphatidylglycerol (dihexadec-9-enoyl, n-C16:1) + Phosphate in the periplasm. Phosphatidylglycerol phosphate phosphatase (periplasm, n-C16:1) (EC 3.1.3.27), no gene assigned.
- H2O + Phosphatidylglycerophosphate (dioctadecanoyl, n-C18:0) -> Phosphatidylglycerol (dioctadecanoyl, n-C18:0) + Phosphate in the periplasm. Phosphatidylglycerol phosphate phosphatase (periplasm, n-C18:0) (EC 3.1.3.27), no gene assigned.
- H2O + Phosphatidylglycerophosphate (dioctadec-11-enoyl, n-C18:1) -> Phosphatidylglycerol (dioctadec-11-enoyl, n-C18:1) + Phosphate in the periplasm. Phosphatidylglycerol phosphate phosphatase (periplasm, n-C18:1) (EC 3.1.3.27), no gene assigned.
- H2O + Phosphatidylethanolamine (didodecanoyl, n-C12:0) -> 1-Acyl-sn-glycero-3-phosphoethanolamine (n-C12:0) + Dodecanoate (n-C12:0) + H+ in the periplasm. Phospholipase A2 (phosphatidylethanolamine, n-C12:0) (periplasm), no gene assigned.
- 1-Acyl-sn-glycero-3-phosphoethanolamine (n-C12:0) + H2O -> Dodecanoate (n-C12:0) + Sn-Glycero-3-phosphoethanolamine + H+ in the periplasm. Lysophospholipase L1 (2-acylglycerophosphoethanolamine, n-C12:0) (periplasm), encoded by WP_081428539.1.
- H2O + Phosphatidylethanolamine (ditetradecanoyl, n-C14:0) -> 1-Acyl-sn-glycero-3-phosphoethanolamine (n-C14:0) + H+ + Tetradecanoate (n-C14:0) in the periplasm. Phospholipase A2 (phosphatidylethanolamine, n-C14:0) (periplasm), no gene assigned.
- 1-Acyl-sn-glycero-3-phosphoethanolamine (n-C14:0) + H2O -> Sn-Glycero-3-phosphoethanolamine + H+ + Tetradecanoate (n-C14:0) in the periplasm. Lysophospholipase L1 (2-acylglycerophosphoethanolamine, n-C14:0) (periplasm), encoded by WP_081428539.1.
- H2O + Phosphatidylethanolamine (dihexadecanoyl, n-C16:0) -> 1-Acyl-sn-glycero-3-phosphoethanolamine (n-C16:0) + H+ + Hexadecanoate (n-C16:0) in the periplasm. Phospholipase A2 (phosphatidylethanolamine, n-C16:0) (periplasm), no gene assigned.
- 1-Acyl-sn-glycero-3-phosphoethanolamine (n-C16:0) + H2O -> Sn-Glycero-3-phosphoethanolamine + H+ + Hexadecanoate (n-C16:0) in the periplasm. Lysophospholipase L1 (2-acylglycerophosphoethanolamine, n-C16:0) (periplasm), encoded by WP_081428539.1.
- H2O + Phosphatidylethanolamine (dihexadec-9enoyl, n-C16:1) -> 1-Acyl-sn-glycero-3-phosphoethanolamine (n-C16:1) + H+ + Hexadecenoate (n-C16:1) in the periplasm. Phospholipase A2 (phosphatidylethanolamine, n-C16:1) (periplasm), no gene assigned.
- 1-Acyl-sn-glycero-3-phosphoethanolamine (n-C16:1) + H2O -> Sn-Glycero-3-phosphoethanolamine + H+ + Hexadecenoate (n-C16:1) in the periplasm. Lysophospholipase L1 (2-acylglycerophosphoethanolamine, n-C16:1) (periplasm), encoded by WP_081428539.1.
- H2O + Phosphatidylethanolamine (dioctadecanoyl, n-C18:0) -> 1-Acyl-sn-glycero-3-phosphoethanolamine (n-C18:0) + H+ + Octadecanoate (n-C18:0) in the periplasm. Phospholipase A2 (phosphatidylethanolamine, n-C18:0) (periplasm), no gene assigned.
- 1-Acyl-sn-glycero-3-phosphoethanolamine (n-C18:0) + H2O -> Sn-Glycero-3-phosphoethanolamine + H+ + Octadecanoate (n-C18:0) in the periplasm. Lysophospholipase L1 (2-acylglycerophosphoethanolamine, n-C18:0) (periplasm), encoded by WP_081428539.1.
- H2O + Phosphatidylethanolamine (dioctadec-11-enoyl, n-C18:1) -> 1-Acyl-sn-glycero-3-phosphoethanolamine (n-C18:1) + H+ + Octadecenoate (n-C18:1) in the periplasm. Phospholipase A2 (phosphatidylethanolamine, n-C18:1) (periplasm), no gene assigned.
- 1-Acyl-sn-glycero-3-phosphoethanolamine (n-C18:1) + H2O -> Sn-Glycero-3-phosphoethanolamine + H+ + Octadecenoate (n-C18:1) in the periplasm. Lysophospholipase L1 (2-acylglycerophosphoethanolamine, n-C18:1) (periplasm), encoded by WP_081428539.1.